Pathway: Histidine metabolism - Alternaria alternata
KEGG pathway aalt00340
Organism: Alternaria alternata (Eukaryotes > Fungi > Ascomycetes > Dothideomycetes)
The steps and any description are KEGG's general ones. This genome's genes are matched to them by orthology.
Class: Metabolism > Amino acid metabolism

Histidine biosynthesis, PRPP => histidine (module M00026, complete in this genome)
(1) 5-Phospho-alpha-D-ribose 1-diphosphate <=> 1-(5-Phospho-D-ribosyl)-ATP. 1-(5-Phospho-D-ribosyl)-ATP + Diphosphate <=> ATP + 5-Phospho-alpha-D-ribose 1-diphosphate (R01071, EC 2.4.2.17). Catalysed by ATP phosphoribosyltransferase: CC77DRAFT_1019985.
(2) 1-(5-Phospho-D-ribosyl)-ATP => Phosphoribosyl-AMP. 1-(5-Phospho-D-ribosyl)-ATP + H2O <=> Phosphoribosyl-AMP + Diphosphate (R04035, EC 3.6.1.31). Catalysed by phosphoribosyl-ATP pyrophosphohydrolase / phosphoribosyl-AMP cyclohydrolase / histidinol dehydrogenase: CC77DRAFT_800888.
(3) Phosphoribosyl-AMP => 5-(5-Phospho-D-ribosylaminoformimino)-1-(5-phosphoribosyl)-imidazole-4-carboxamide. Phosphoribosyl-AMP + H2O <=> 5-(5-Phospho-D-ribosylaminoformimino)-1-(5-phosphoribosyl)-imidazole-4-carboxamide (R04037, EC 3.5.4.19). Catalysed by phosphoribosyl-ATP pyrophosphohydrolase / phosphoribosyl-AMP cyclohydrolase / histidinol dehydrogenase: CC77DRAFT_800888.
(4) 5-(5-Phospho-D-ribosylaminoformimino)-1-(5-phosphoribosyl)-imidazole-4-carboxamide <=> N-(5'-Phospho-D-1'-ribulosylformimino)-5-amino-1-(5''-phospho-D-ribosyl)-4-imidazolecarboxamide (R04640, EC 5.3.1.16). Catalysed by phosphoribosylformimino-5-aminoimidazole carboxamide ribotide isomerase: CC77DRAFT_990468.
(5) N-(5'-Phospho-D-1'-ribulosylformimino)-5-amino-1-(5''-phospho-D-ribosyl)-4-imidazolecarboxamide => D-erythro-1-(Imidazol-4-yl)glycerol 3-phosphate. N-(5'-Phospho-D-1'-ribulosylformimino)-5-amino-1-(5''-phospho-D-ribosyl)-4-imidazolecarboxamide + L-Glutamine <=> D-erythro-1-(Imidazol-4-yl)glycerol 3-phosphate + 1-(5'-Phosphoribosyl)-5-amino-4-imidazolecarboxamide + L-Glutamate (R04558, EC 4.3.2.10). Catalysed by imidazole glycerol-phosphate synthase: CC77DRAFT_951205.
(6) D-erythro-1-(Imidazol-4-yl)glycerol 3-phosphate => 3-(Imidazol-4-yl)-2-oxopropyl phosphate. D-erythro-1-(Imidazol-4-yl)glycerol 3-phosphate <=> 3-(Imidazol-4-yl)-2-oxopropyl phosphate + H2O (R03457, EC 4.2.1.19). Catalysed by imidazoleglycerol-phosphate dehydratase: CC77DRAFT_933937.
(7) 3-(Imidazol-4-yl)-2-oxopropyl phosphate <=> L-Histidinol phosphate. L-Histidinol phosphate + 2-Oxoglutarate <=> 3-(Imidazol-4-yl)-2-oxopropyl phosphate + L-Glutamate (R03243, EC 2.6.1.9). Catalysed by histidinol-phosphate aminotransferase: CC77DRAFT_1031893, CC77DRAFT_1061284.
(8) L-Histidinol phosphate => L-Histidinol. L-Histidinol phosphate + H2O <=> L-Histidinol + Orthophosphate (R03013, EC 3.1.3.15). Catalysed by histidinol-phosphatase (PHP family): CC77DRAFT_1017479.
(9) L-Histidinol => L-Histidinal. L-Histidinol + NAD+ <=> L-Histidinal + NADH + H+ (R03012, EC 1.1.1.23). Catalysed by phosphoribosyl-ATP pyrophosphohydrolase / phosphoribosyl-AMP cyclohydrolase / histidinol dehydrogenase: CC77DRAFT_800888.
(10) L-Histidinal => L-Histidine. L-Histidinal + H2O + NAD+ <=> L-Histidine + NADH + H+ (R01163, EC 1.1.1.23). Catalysed by phosphoribosyl-ATP pyrophosphohydrolase / phosphoribosyl-AMP cyclohydrolase / histidinol dehydrogenase: CC77DRAFT_800888.

Ergothioneine biosynthesis, fungi, histidine => ergothioneine (module M01061, complete in this genome)
(1) L-Histidine => Hercynine. L-Histidine + 3 S-Adenosyl-L-methionine + H+ <=> Hercynine + 3 S-Adenosyl-L-homocysteine (R01169, EC 2.1.1.44). Catalysed by L-histidine Nalpha-methyltransferase / hercynylcysteine S-oxide synthase: CC77DRAFT_949140.
(2) Hercynine => S-(Hercyn-2-yl)-L-cysteine S-oxide. Hercynine + L-Cysteine + Oxygen <=> S-(Hercyn-2-yl)-L-cysteine S-oxide + H2O (R11014, EC 1.21.3.10). Catalysed by L-histidine Nalpha-methyltransferase / hercynylcysteine S-oxide synthase: CC77DRAFT_949140.
(3) S-(Hercyn-2-yl)-L-cysteine S-oxide => Ergothioneine. S-(Hercyn-2-yl)-L-cysteine S-oxide + Reduced acceptor <=> Ergothioneine + Pyruvate + Ammonia + Acceptor (R11023, EC 4.4.1.36). Catalysed by hercynylcysteine S-oxide lyase: CC77DRAFT_1021437.

Further reactions
Imidazole-4-acetaldehyde => Imidazole-4-acetate. Imidazole-4-acetaldehyde + NAD+ + H2O <=> Imidazole-4-acetate + NADH + H+ (R04065, EC 1.2.1.3). Catalysed by aldehyde dehydrogenase (NAD+): CC77DRAFT_1019268, CC77DRAFT_1057494, CC77DRAFT_1069422, CC77DRAFT_962176, CC77DRAFT_969684, CC77DRAFT_976923.
N-Methylhistamine => Methylimidazole acetaldehyde. N-Methylhistamine + H2O + Oxygen <=> Methylimidazole acetaldehyde + Ammonia + Hydrogen peroxide (R04674, EC 1.4.3.4). Catalysed by monoamine oxidase: CC77DRAFT_1001224, CC77DRAFT_1021419, CC77DRAFT_1099830.
Carnosine => beta-Alanyl-N(pi)-methyl-L-histidine. S-Adenosyl-L-methionine + Carnosine <=> S-Adenosyl-L-homocysteine + beta-Alanyl-N(pi)-methyl-L-histidine (R02144, EC 2.1.1.22). Catalysed by carnosine N-methyltransferase: CC77DRAFT_1021984.

Modules complete in this genome
Histidine biosynthesis, PRPP => histidine (M00026)
Ergothioneine biosynthesis, fungi, histidine => ergothioneine (M01061)
